Organism: Arabidopsis thaliana
Source: MapMan bin assignment (MapMan store resource 532)

Genes assigned to this bin (8):
- MORF4 (high molecular weight subunit-like glutenin)
- AT1G72530 (plastid developmental protein DAG)
- MORF6 (plastid developmental protein DAG)
- MORF3 (plastid developmental protein DAG)
- AT1G32580 (plastid developmental protein DAG)
- MORF9 (plastid developmental protein DAG)
- MORF1 (multiple organellar RNA editing factor)
- RIP1 (cobalt ion binding protein)

MapMan bin: RNA processing > organelle machinery > RNA modification > C-to-U RNA editing > RNA editing factor (MORF)
Identifier: 16.6.2.2.1
Parent bin: RNA processing > organelle machinery > RNA modification > C-to-U RNA editing
